Organism: Populus alba x Populus glandulosa

Receptors in cell-cell communication lists:
Pag.A04G001556.1.v3.1: listed by PlantPhoneDB; from orthologs

Ligand: Pag.B01G001366.1.v3.1